AGORA2 Haemophilus haemolyticus HK386: genome-scale metabolic model of Haemophilus haemolyticus HK386 (version 2.01)
AGORA2 reconstructs the metabolism of human-associated microbes: drafts from KBase/ModelSEED refined with the DEMETER pipeline (Heinken et al. 2023, PMID 36658342).

The model has 1465 reactions, 1445 metabolites and 763 genes. Metabolites by compartment: cytoplasm 1191, extracellular 127, periplasm 127.
Reactions are grouped by the subsystem they have in other AGORA2 strains.

Subsystems (reactions, genes):
- Transport, periplasmatic: 245, 0
- Glycerophospholipid metabolism: 179, 40
- Exchange/demand reaction: 137, 110
- Fatty acid synthesis: 102, 8
- Nucleotide interconversion: 74, 46
- Cell wall biosynthesis: 45, 28
- Lipopolysaccharide biosynthesis: 30, 25
- Valine, leucine, and isoleucine metabolism: 25, 22
- Folate metabolism: 25, 25
- Glycolysis/gluconeogenesis: 23, 28
- Methionine and cysteine metabolism: 22, 24
- Arginine and proline metabolism: 21, 36
- Ubiquinone and other terpenoid-quinone biosynthesis: 21, 10
- Pyrimidine synthesis: 20, 15
- Pentose phosphate pathway: 20, 20
- Peptide metabolism: 18, 5
- Pyruvate metabolism: 17, 28
- Respiration: 17, 7
- Aminosugar metabolism: 16, 25
- Terpenoid backbone biosynthesis: 16, 14
- Biotin metabolism: 15, 9
- Tryptophan metabolism: 15, 19
- Glycine, serine, alanine, and threonine metabolism: 15, 17
- Pyrimidine catabolism: 14, 12
- Citric acid cycle: 14, 19
- Flavonoid, isoflavonoid, and polyphenol metabolism: 14, 11
- Xenobiotics metabolism: 14, 18
- Vitamin B2 metabolism: 13, 13
- Phenylalanine metabolism: 13, 19
- Purine synthesis: 12, 16
- Starch and sucrose metabolism: 12, 7
- Fructose and mannose metabolism: 11, 20
- NAD metabolism: 11, 10
- CoA synthesis: 10, 8
- Vitamin B6 metabolism: 10, 12
- Pentose and glucuronate interconversions: 10, 12
- Lysine metabolism: 9, 13
- Purine catabolism: 9, 7
- Thiamine metabolism: 9, 12
- Alanine and aspartate metabolism: 8, 9
- Vitamin B12 metabolism: 7, 1
- Inositol phosphate metabolism: 7, 6
- Propanoate metabolism: 6, 15
- Sulfur metabolism: 6, 10
- Glutamate metabolism: 6, 7
- Galactose metabolism: 6, 11
- Glyoxylate and dicarboxylate metabolism: 5, 12
- Glutathione metabolism: 5, 10
- Drug metabolism: 5, 2
- Miscellaneous: 5, 10
- Cholesterol metabolism: 5, 5
- Tyrosine metabolism: 5, 6
- Beta-alanine metabolism: 4, 9
- Fatty acid oxidation: 4, 6
- Nucleotide salvage pathway: 4, 7
- Nucleotide sugar metabolism: 4, 5
- O-glycan degradation: 4, 1
- Geraniol degradation: 4, 9
- Zeatin biosynthesis: 3, 3
- N-glycan degradation: 3, 3
- Bile acid metabolism: 3, 1
- Tetrahydrobiopterin metabolism: 3, 2
- Histidine metabolism: 3, 4
- Urea cycle: 3, 4
- Vitamin A metabolism: 3, 3
- Others: 3, 6
- ROS detoxification: 3, 6
- Aminobenzoate degradation: 2, 3
- Steroid metabolism: 2, 2
- Atrazine degradation: 2, 2
- Nicotine degradation: 2, 2
- Methane metabolism: 2, 1
- Ascorbate and aldarate metabolism: 2, 3
- Histone phosphorylation: 2, 4
- Limonene and pinene degradation: 2, 4
- Selenoamino acid metabolism: 2, 3
- Taurine and hypotaurine metabolism: 2, 4
- Plant polysaccharide degradation: 1, 1
- C5-branched dibasic acid metabolism: 1, 1
- Toluene degradation: 1, 1
- Heme synthesis: 1, 1
- Squalene and cholesterol synthesis: 1, 2
- tRNA Charging: 1, 1
- Nitrogen metabolism: 1, 2
- Sphingolipid metabolism: 1, 2
- Naphthalene degradation: 1, 1
- Cyanoamino acid metabolism: 1, 2
- Oxidative phosphorylation: 1, 2
- Lipoate metabolism: 1, 1
- Unassigned: 1, 2
- CoA catabolism: 1, 1
- Reactions with no subsystem: 1, 0